UDP-N-acetyl-alpha-D-glucosamine biosynthesis in Mycobacterium angelicum

Class: Nucleotide-sugar biosynthesis. Proteins placed by automatic annotation (unreviewed entries).

Sub-pathway: UDP-N-acetyl-alpha-D-glucosamine from N-acetyl-alpha-D-glucosamine 1-phosphate
Step 1 of 1: UDP-N-acetylglucosamine diphosphorylase (EC 2.7.7.23); glucosamine-1-phosphate N-acetyltransferase (EC 2.3.1.157). Genes: glmU (BST12_07350, A0A1W9ZZZ2)
  N-acetyl-alpha-D-glucosamine 1-phosphate + UTP + H(+) = UDP-N-acetyl-alpha-D-glucosamine + diphosphate [RHEA:13509]
  alpha-D-glucosamine 1-phosphate + acetyl-CoA = N-acetyl-alpha-D-glucosamine 1-phosphate + CoA + H(+) [RHEA:13725]
